MapMan bin: Chromatin organisation > post-translational histone modification > histone deacetylation > HD1 histone deacetylase family > class-I histone deacetylase activities > histone deacetylase (HDA8)
Species: Quercus lobata
Database: MapMan bin assignment (PLAZA 5.0)
Identifier: 12.3.2.1.1.3
Parent bin: Chromatin organisation > post-translational histone modification > histone deacetylation > HD1 histone deacetylase family > class-I histone deacetylase activities

Genes assigned to this bin (5):
HDA08 HDA6 HDA9 LOC115974747 QL11p057119
